Homologous recombination - Enterococcus faecium Aus0085
KEGG pathway efau03440
Organism: Enterococcus faecium Aus0085 (Prokaryotes > Bacteria > Bacilli > Enterococcus)
Projected from a reference pathway through KEGG orthologs, so not all of it need apply to this organism.
Class: Genetic Information Processing > Replication and repair

## Genes
  recJ (EFAU085_01331): single-stranded-DNA-specific exonuclease RecJ [K07462; EC 3.1.-.-]
  EFAU085_00008: single-strand binding protein [K03111]
  EFAU085_00699: single-strand binding protein [K03111]
  ssb (EFAU085_p1143): Helix-destabilizing protein [K03111]
  ssb_1 (EFAU085_p2049): single-strand binding protein, Ssb_1 [K03111]
  recF (EFAU085_00004): recombination protein F, RecF [K03629]
  recO (EFAU085_02007): DNA repair protein RecO [K03584]
  recR (EFAU085_00660): recombination protein RecR [K06187]
  recA (EFAU085_02727): DNA recombination protein RecA [K03553]
  EFAU085_01632: DNA polymerase I [K02335; EC 2.7.7.7]
  ruvA (EFAU085_00141): Holliday junction DNA helicase RuvA [K03550]
  ruvB (EFAU085_00142): Holliday junction DNA helicase RuvB [K03551; EC 5.6.2.4]
  recG (EFAU085_00094): ATP-dependent DNA helicase RecG [K03655; EC 5.6.2.4]
  EFAU085_02550: helicase, RecD/TraA family [K03581; EC 3.1.11.5]
  EFAU085_01043: DNA polymerase III subunit alpha [K02337; EC 2.7.7.7]
  EFAU085_01744: DNA polymerase III PolC-type [K03763; EC 2.7.7.7]
  dnaB (EFAU085_00002): DNA polymerase III subunit beta, DnaB [K02338; EC 2.7.7.7]
  EFAU085_00658: DNA polymerase III subunits gamma and tau [K02343; EC 2.7.7.7]
  EFAU085_01274: DNA polymerase III, delta subunit [K02340; EC 2.7.7.7]
  EFAU085_00663: DNA polymerase III subunit delta' [K02341; EC 2.7.7.7]
  EFAU085_00603: exonuclease, DNA polymerase III, epsilon subunit family protein [K02342; EC 2.7.7.7]
  EFAU085_02708: Primosomal protein N' [K04066; EC 5.6.2.4]
